L-isoleucine biosynthesis in Phyllobacterium myrsinacearum

Class: Amino-acid biosynthesis. Proteins placed by automatic annotation (unreviewed entries).

Sub-pathway: 2-oxobutanoate from L-threonine
Step 1 of 1: threonine ammonia-lyase (EC 4.3.1.19). Genes: ilvA (C5750_03965, A0A2S9JY72), ilvA (FHW16_004572, A0A839EWS2)
  L-threonine = 2-oxobutanoate + NH4(+) [RHEA:22108]

Sub-pathway: 2-oxobutanoate from pyruvate
Step 1 of 3: (R)-citramalate synthase (EC 2.3.3.21). Genes: C5750_19565 (A0A2S9JE28), FHW16_000235 (A0A839E9N3)
  pyruvate + acetyl-CoA + H2O = (3R)-citramalate + CoA + H(+) [RHEA:19045]

Sub-pathway: L-isoleucine from 2-oxobutanoate
Step 1 of 4: acetolactate synthase (EC 2.2.1.6). Genes: C5750_09840 (A0A2S9JR73), C5750_02305 (A0A2S9JXD5), C5750_02310 (A0A2S9JXD7), FHW16_002373 (A0A839EFC1), FHW16_002374 (A0A839EIE8), FHW16_003636 (A0A839EU15)
  2 pyruvate + H(+) = (2S)-2-acetolactate + CO2 [RHEA:25249]
Step 2 of 4: ketol-acid reductoisomerase (NADP(+)) (EC 1.1.1.86); ketol-acid reductoisomerase [NAD(P)(+)] (EC 1.1.1.383). Genes: ilvC (C5750_02375, A0A2S9JXE7), ilvC (FHW16_002359, A0A839EQA2)
  (2R)-2,3-dihydroxy-3-methylbutanoate + NADP(+) = (2S)-2-acetolactate + NADPH + H(+) [RHEA:22068]
  (2R,3R)-2,3-dihydroxy-3-methylpentanoate + NADP(+) = (S)-2-ethyl-2-hydroxy-3-oxobutanoate + NADPH + H(+) [RHEA:13493]
Step 3 of 4: dihydroxy-acid dehydratase (EC 4.2.1.9). Genes: ilvD (C5750_21635, A0A2S9JCJ9), ilvD (C5750_11160, A0A2S9JIP5), ilvD (FHW16_000942, A0A839EKL2)
  (2R)-2,3-dihydroxy-3-methylbutanoate = 3-methyl-2-oxobutanoate + H2O [RHEA:24809]
  (2R,3R)-2,3-dihydroxy-3-methylpentanoate = (S)-3-methyl-2-oxopentanoate + H2O [RHEA:27694]
Step 3 of 4: dihydroxy-acid dehydratase (EC 4.2.1.9). Genes: ilvD (FHW16_001358, A0A839EJL5)
  (2R,3R)-2,3-dihydroxy-3-methylpentanoate = (S)-3-methyl-2-oxopentanoate + H2O [RHEA:27694]
  (2R)-2,3-dihydroxy-3-methylbutanoate = 3-methyl-2-oxobutanoate + H2O [RHEA:24809]
Step 4 of 4: branched-chain-amino-acid transaminase (EC 2.6.1.42). Genes: ilvE (C5750_01220, A0A2S9JWW8)
  L-leucine + 2-oxoglutarate = 4-methyl-2-oxopentanoate + L-glutamate [RHEA:18321]
  L-valine + 2-oxoglutarate = 3-methyl-2-oxobutanoate + L-glutamate [RHEA:24813]
  L-isoleucine + 2-oxoglutarate = (S)-3-methyl-2-oxopentanoate + L-glutamate [RHEA:24801]
Step 4 of 4: branched-chain-amino-acid transaminase (EC 2.6.1.42). Genes: ilvE (FHW16_004259, A0A839ET37)
  L-valine + 2-oxoglutarate = 3-methyl-2-oxobutanoate + L-glutamate [RHEA:24813]
  L-isoleucine + 2-oxoglutarate = (S)-3-methyl-2-oxopentanoate + L-glutamate [RHEA:24801]
  L-leucine + 2-oxoglutarate = 4-methyl-2-oxopentanoate + L-glutamate [RHEA:18321]
